Myo-inositol biosynthesis in Delphinapterus leucas

Class: Polyol metabolism. Proteins placed by automatic annotation (unreviewed entries).

Sub-pathway: myo-inositol from D-glucose 6-phosphate
Step 1 of 2: inositol-3-phosphate synthase (EC 5.5.1.4). Genes: ISYNA1 (A0A2Y9LXQ7)
  D-glucose 6-phosphate = 1D-myo-inositol 3-phosphate [RHEA:10716]
Step 2 of 2: inositol-phosphate phosphatase (EC 3.1.3.25); D-galactose 1-phosphate phosphatase (EC 3.1.3.94). Genes: IMPA2 (A0A2Y9LBA0)
  a myo-inositol phosphate + H2O = myo-inositol + phosphate [RHEA:24056]
  alpha-D-galactose 1-phosphate + H2O = D-galactose + phosphate [RHEA:29315]
  scyllo-inositol 1-phosphate + H2O = scyllo-inositol + phosphate [RHEA:82131]
  D-glucose 6-phosphate + H2O = D-glucose + phosphate [RHEA:16689]
  beta-D-fructose 1-phosphate + H2O = D-fructose + phosphate [RHEA:35603]
Step 2 of 2: inositol-phosphate phosphatase (EC 3.1.3.25); D-galactose 1-phosphate phosphatase (EC 3.1.3.94). Genes: IMPA1 (A0A2Y9LZZ3)
  a myo-inositol phosphate + H2O = myo-inositol + phosphate [RHEA:24056]
  1D-myo-inositol 3-phosphate + H2O = myo-inositol + phosphate [RHEA:30739]
  1D-myo-inositol 2-phosphate + H2O = myo-inositol + phosphate [RHEA:44152]
  adenosine 2'-phosphate + H2O = adenosine + phosphate [RHEA:37343]
  1D-myo-inositol 1-phosphate + H2O = myo-inositol + phosphate [RHEA:27670]
  alpha-D-glucose 1-phosphate + H2O = D-glucose + phosphate [RHEA:19933]
  1D-myo-inositol 4-phosphate + H2O = myo-inositol + phosphate [RHEA:30735]
  glycerol 2-phosphate + H2O = glycerol + phosphate [RHEA:13105]
  1D-myo-inositol 6-phosphate + H2O = myo-inositol + phosphate [RHEA:44160]
  1D-myo-inositol 5-phosphate + H2O = myo-inositol + phosphate [RHEA:44156]
  alpha-D-galactose 1-phosphate + H2O = D-galactose + phosphate [RHEA:29315]
  beta-D-fructose 1-phosphate + H2O = D-fructose + phosphate [RHEA:35603]
  D-glucose 6-phosphate + H2O = D-glucose + phosphate [RHEA:16689]
  scyllo-inositol 1-phosphate + H2O = scyllo-inositol + phosphate [RHEA:82131]
